Pyrimidine biosynthesis in Bdellovibrio bacteriovorus HD100

Genome GCF_000196175.1 (Bdellovibrionota); 9 of 10 orthologous groups present.

- PyrB, Asparta (COG0540; Hte carbamoyltransferase, catalytic subunit): BD_RS03910 (WP_011163402.1, 300 aa)
- AllB, Dihydroorotase (COG0044; EC 3.5.2.3): BD_RS12290 (WP_011165082.1, 451 aa)
  (S)-dihydroorotate + H2O = N-carbamoyl-L-aspartate + H(+)
- PyrD, Dihydroorotate dehydrogenase (COG0167; EC 1.3.5.2): BD_RS03285 (WP_011163276.1, 327 aa)
  (S)-dihydroorotate + a quinone = orotate + a quinol
- PyrE, Orotate phosphoribosyltransferase (COG0461; EC 2.4.2.10): BD_RS04505 (WP_173362279.1, 171 aa)
  orotidine 5'-phosphate + diphosphate = orotate + 5-phospho-alpha-D-ribose 1-diphosphate
- PyrF, Orotidine-5'-phosphate decarboxylase (COG0284; EC 4.1.1.23): BD_RS13730 (WP_011165369.1, 239 aa)
  orotidine 5'-phosphate + H(+) = UMP + CO2
- Adk, Adenylate kinase (COG0563; EC 2.7.4.3): BD_RS13525 (WP_011165333.1, 211 aa)
  AMP + ATP = 2 ADP
- PyrH, Uridylate kinase (COG0528; EC 2.7.4.22): BD_RS17295 (WP_011166086.1, 237 aa)
  UMP + ATP = UDP + ADP
- Ndk, Nucleoside diphosphate kinase (COG0105; EC 2.7.4.6): BD_RS17510 (WP_011166128.1, 141 aa)
  (1) a ribonucleoside 5'-diphosphate + ATP = a ribonucleoside 5'-triphosphate + ADP. (2) a 2'-deoxyribonucleoside 5'-diphosphate + ATP = a 2'-deoxyribonucleoside 5'-triphosphate + ADP
- PyrG, CTP synthase (UTP-ammonia lyase) (COG0504; EC 6.3.4.2): BD_RS03690 (WP_264358378.1, 554 aa)
  UTP + L-glutamine + ATP + H2O = CTP + L-glutamate + ADP + phosphate + 2 H(+)
Not found in this genome: PyrC (COG0418)
